# Protein biosynthesis > translation initiation > Pre-Initiation Complex (PIC) module > eIF3 mRNA-to-PIC binding complex > component eIF3j

Organism: Asparagus officinalis
Source: MapMan bin assignment (PLAZA 5.0)

Genes assigned to this bin (3):
- evm.TU.AsparagusV1_02.1450.V1.1
- evm.TU.AsparagusV1_03.98.V1.1
- evm.TU.AsparagusV1_08.3326.V1.1

Identifier: 17.4.1.3.10
Parent bin: Protein biosynthesis > translation initiation > Pre-Initiation Complex (PIC) module > eIF3 mRNA-to-PIC binding complex
